Organism: Triticum turgidum
Source: MapMan bin assignment (PLAZA 5.0)

Genes assigned to this bin (5):
TRITD7Av1G276720, TRITD5Bv1G238750, TRITD4Bv1G184560, TRITD5Av1G239280, TRITD4Av1G221920

MapMan bin: Vesicle trafficking > post-Golgi trafficking > clathrin coated vesicle (CCV) machinery > TPLATE cargo co-adaptor complex > component EH
Identifier: 22.3.1.7.7
Parent bin: Vesicle trafficking > post-Golgi trafficking > clathrin coated vesicle (CCV) machinery > TPLATE cargo co-adaptor complex
